# Tropane, piperidine and pyridine alkaloid biosynthesis - Vibrio pomeroyi YSX02
KEGG pathway vpx00960
Organism: Vibrio pomeroyi YSX02
The steps and any description are KEGG's general ones. This genome's genes are matched to them by orthology.
Only part of this genome's gene assignments is listed here.
Class: Metabolism > Biosynthesis of other secondary metabolites

[Reactions]
L-Phenylalanine <=> Phenylpyruvate. L-Phenylalanine + 2-Oxoglutarate <=> Phenylpyruvate + L-Glutamate (R00694, EC 2.6.1.9). Catalysed by histidinol-phosphate aminotransferase: hisC (L0992_05680), hisC (L0992_10200).
